Organism: Candidatus Vecturithrix granuli. Proteins placed by automatic annotation (unreviewed entries).

Sub-pathway: 2-oxobutanoate from L-threonine
Step 1 of 1: threonine ammonia-lyase (EC 4.3.1.19). Genes: ilvA (U27_01212, A0A081C9Q7)
  L-threonine = 2-oxobutanoate + NH4(+) [RHEA:22108]

Sub-pathway: L-isoleucine from 2-oxobutanoate
Step 1 of 4: acetolactate synthase (EC 2.2.1.6). Genes: U27_06306 (A0A081C417), U27_06307 (A0A081C418), U27_06308 (A0A081C419), U27_06309 (A0A081C420)
  2 pyruvate + H(+) = (2S)-2-acetolactate + CO2 [RHEA:25249]
Step 2 of 4: ketol-acid reductoisomerase (NADP(+)) (EC 1.1.1.86); ketol-acid reductoisomerase [NAD(P)(+)] (EC 1.1.1.383). Genes: ilvC (U27_06305, A0A081C416)
  (2R)-2,3-dihydroxy-3-methylbutanoate + NADP(+) = (2S)-2-acetolactate + NADPH + H(+) [RHEA:22068]
  (2R,3R)-2,3-dihydroxy-3-methylpentanoate + NADP(+) = (S)-2-ethyl-2-hydroxy-3-oxobutanoate + NADPH + H(+) [RHEA:13493]
Step 3 of 4: dihydroxy-acid dehydratase (EC 4.2.1.9). Genes: ilvD (U27_04191, A0A081BY21)
  (2R)-2,3-dihydroxy-3-methylbutanoate = 3-methyl-2-oxobutanoate + H2O [RHEA:24809]
  (2R,3R)-2,3-dihydroxy-3-methylpentanoate = (S)-3-methyl-2-oxopentanoate + H2O [RHEA:27694]
Step 4 of 4: branched-chain-amino-acid transaminase (EC 2.6.1.42). Genes: U27_02048 (A0A0S6W6F4)
  L-leucine + 2-oxoglutarate = 4-methyl-2-oxopentanoate + L-glutamate [RHEA:18321]
  L-valine + 2-oxoglutarate = 3-methyl-2-oxobutanoate + L-glutamate [RHEA:24813]
  L-isoleucine + 2-oxoglutarate = (S)-3-methyl-2-oxopentanoate + L-glutamate [RHEA:24801]
Step 4 of 4: branched-chain-amino-acid transaminase (EC 2.6.1.42). Genes: U27_00863 (A0A081C8R0)
  L-isoleucine + 2-oxoglutarate = (S)-3-methyl-2-oxopentanoate + L-glutamate [RHEA:24801]
  L-leucine + 2-oxoglutarate = 4-methyl-2-oxopentanoate + L-glutamate [RHEA:18321]
  L-valine + 2-oxoglutarate = 3-methyl-2-oxobutanoate + L-glutamate [RHEA:24813]

Pathway: L-isoleucine biosynthesis (amino-acid biosynthesis) in Candidatus Vecturithrix granuli.
